Pentose phosphate pathway in endosymbiont of Bathymodiolus septemdierum str. Myojin knoll

Class: Carbohydrate degradation. Proteins placed by automatic annotation (unreviewed entries).

Sub-pathway: D-ribose 5-phosphate from D-ribulose 5-phosphate (non-oxidative stage)
Step 1 of 1: ribose-5-phosphate isomerase (EC 5.3.1.6). Genes: rpiA (BSEPE_0347, A0A0P0UQB1)
  aldehydo-D-ribose 5-phosphate = D-ribulose 5-phosphate [RHEA:14657]
